A KEGG organism pathway
Organism: Spiractinospora alimapuensis (Prokaryotes > Bacteria > Actinomycetota > Spiractinospora)
Projected from a reference pathway through KEGG orthologs, so not all of it need apply to this organism.

[Reaction sequence 1 (genes listed for only part of it)]
Step 1: Hydroxyproline <=> cis-4-Hydroxy-D-proline. Reaction R03296. No gene is listed for this step.
Step 2: cis-4-Hydroxy-D-proline => 1-Pyrroline-4-hydroxy-2-carboxylate. Reaction R11428. No gene is listed for this step.
Step 3: 1-Pyrroline-4-hydroxy-2-carboxylate => 2,5-Dioxopentanoate. 1-Pyrroline-4-hydroxy-2-carboxylate + H2O <=> 2,5-Dioxopentanoate + Ammonia (R02280, EC 3.5.4.22). Catalysed by 1-pyrroline-4-hydroxy-2-carboxylate deaminase: J4H86_06835.
Step 4: 2,5-Dioxopentanoate => 2-Oxoglutarate. 2,5-Dioxopentanoate + NADP+ + H2O <=> 2-Oxoglutarate + NADPH + H+ (R00264, EC 1.2.1.26). Catalysed by 2,5-dioxopentanoate dehydrogenase: J4H86_24470; 2,5-dioxopentanoate dehydrogenase: J4H86_26940.

[Further reactions]
  L-Arginine <=> D-Arginine (R00567, EC 5.1.1.10). Catalysed by amino-acid racemase: J4H86_06840, J4H86_18330.
  L-Alanine <=> D-Alanine (R00401, EC 5.1.1.1). Catalysed by alanine racemase: J4H86_19900.
  D-Alanine => D-Alanyl-D-alanine. ATP + 2 D-Alanine <=> ADP + Orthophosphate + D-Alanyl-D-alanine (R01150, EC 6.3.2.4). Catalysed by D-alanine-D-alanine ligase: J4H86_03355, J4H86_23155.
  L-Glutamine <=> D-Glutamine (R00579, EC 5.1.1.10). Catalysed by amino-acid racemase: J4H86_06840, J4H86_18330.
  D-Glutamine => D-Glutamate. D-Glutamine + H2O <=> D-Glutamate + Ammonia (R01579, EC 3.5.1.2). Catalysed by phosphoribosylformylglycinamidine synthase subunit PurQ / glutaminase: purQ (J4H86_15730).
  D-Glutamate => UDP-N-acetylmuramoyl-L-alanyl-D-glutamate. ATP + UDP-N-acetylmuramoyl-L-alanine + D-Glutamate <=> ADP + Orthophosphate + UDP-N-acetylmuramoyl-L-alanyl-D-glutamate (R02783, EC 6.3.2.9). Catalysed by UDP-N-acetylmuramoylalanine--D-glutamate ligase: murD (J4H86_04910).
  L-Glutamate <=> D-Glutamate (R00260, EC 5.1.1.3). Catalysed by glutamate racemase: J4H86_25085.
  L-Serine <=> D-Serine (R00589, EC 5.1.1.10). Catalysed by amino-acid racemase: J4H86_06840, J4H86_18330.
  L-Ornithine <=> D-Ornithine (R00672, EC 5.1.1.10). Catalysed by amino-acid racemase: J4H86_06840, J4H86_18330.
  D-Phenylalanine => Phenylpyruvate. D-Phenylalanine + H2O + Quinone <=> Phenylpyruvate + Ammonia + Hydroquinone (R01374, EC 1.4.5.1). Catalysed by D-amino-acid dehydrogenase: J4H86_15250, J4H86_15980, J4H86_17920.
  L-Cysteine <=> D-Cysteine (R00903, EC 5.1.1.10). Catalysed by amino-acid racemase: J4H86_06840, J4H86_18330.
  L-Proline <=> D-Proline (R01255, EC 5.1.1.4). Catalysed by proline racemase: J4H86_06830.
  LL-2,6-Diaminoheptanedioate <=> meso-2,6-Diaminoheptanedioate (R02735, EC 5.1.1.7). Catalysed by diaminopimelate epimerase: J4H86_07810.
  meso-2,6-Diaminoheptanedioate => L-Lysine. meso-2,6-Diaminoheptanedioate <=> L-Lysine + CO2 (R00451, EC 4.1.1.20). Catalysed by diaminopimelate decarboxylase: lysA (J4H86_11490).
  L-Lysine <=> D-Lysine (R00460, EC 5.1.1.10). Catalysed by amino-acid racemase: J4H86_06840, J4H86_18330.

The pathway described above: D-Amino acid metabolism - Spiractinospora alimapuensis
KEGG pathway saiu00470
Class: Metabolism > Metabolism of other amino acids
